L-arginine degradation via ADI pathway in Ectopseudomonas toyotomiensis

Class: Amino-acid degradation. Proteins placed by automatic annotation (unreviewed entries).

Sub-pathway: carbamoyl phosphate from L-arginine
Step 1 of 2: arginine deiminase (EC 3.5.3.6). Genes: arcA (SAMN05216177_101471, A0A1I5N2N7)
  L-arginine + H2O = L-citrulline + NH4(+) [RHEA:19597]
